trans, trans-farnesyl diphosphate biosynthesis

Organism: Streptococcus pneumoniae TIGR4
Source: SPNE170187Cyc 17.0 (computationally predicted pathway/genome database)

Reaction steps:
1. isopentenyl diphosphate <=> dimethylallyl diphosphate (EC 5.3.3.2; IPPISOM-RXN)
   enzyme: isopentenyl pyrophosphate isomerase, encoded by SP_0384; located in cytoplasm
2. dimethylallyl diphosphate + isopentenyl diphosphate => geranyl diphosphate + diphosphate (EC 2.5.1.1; GPPSYN-RXN)
   enzyme: dimethylallyltranstransferase, encoded by SP_1205; located in cytoplasm; evidence: computational, PMID 15189570
3. geranyl diphosphate + isopentenyl diphosphate => (2E,6E)-farnesyl diphosphate + diphosphate (EC 2.5.1.10; FPPSYN-RXN)
   enzyme: geranyltranstransferase, encoded by SP_1205; located in cytoplasm

Genes (2): SP_0384, SP_1205

Identifier: PWY-5123
Synonyms: FPP biosynthesis; trans, trans-farnesyl diphosphate biosynthesis
Pathway class: All-Trans-Farnesyl-PP-Biosynthesis
Part of: superpathway of geranylgeranyldiphosphate biosynthesis I (via mevalonate); superpathway of geranylgeranyldiphosphate biosynthesis II (via MEP); polyisoprenoid biosynthesis (E. coli)
Linked pathways: isopentenyl diphosphate -> mevalonate pathway I -> methylerythritol phosphate pathway
Evidence: computational
